Lipopolysaccharide biosynthesis - Candidatus Thiothrix singaporensis
KEGG pathway this00540
Organism: Candidatus Thiothrix singaporensis (Prokaryotes > Bacteria > other Gammaproteobacteria > Thiothrix)
The steps and any description are KEGG's general ones. This genome's genes are matched to them by orthology.
Class: Metabolism > Glycan biosynthesis and metabolism

Lipopolysaccharide (LPS) is the major component of the outer membrane of Gram-negative bacteria consisting of three domains: a hydrophobic anchor called lipid A, a non-repeating core oligosaccharide (OS) and a repetitive glycan polymer called O-antigen or O-polysaccharide (O-PS). The enzymes for the biosynthesis of lipid A are well conserved among Gram-negative bacterial species. The core OS connecting lipid A with O-antigen is divided into inner and outer parts. Five core types, K-12 and R1-R4, are identified in Escherichia coli, with the common inner part composed of Kdo (ketodeoxyoctulosonic acid) and Hep (heptose) residues and the outer part made of various sugar residues. O-antigen is the most variable part used for serotyping of pathogenic Escherichia coli, where about 170 types are known. All three domains are involved in toxicity, pathogenicity, antimicrobial resistance and other activities.

## KDO2-lipid A biosynthesis, Raetz pathway, LpxL-LpxM type (module M00060, partly present)
Step 1: UDP-N-acetyl-alpha-D-glucosamine => UDP-3-O-(3-hydroxytetradecanoyl)-N-acetylglucosamine. (3R)-3-Hydroxytetradecanoyl-[acyl-carrier protein] + UDP-N-acetyl-alpha-D-glucosamine <=> Acyl-carrier protein + UDP-3-O-(3-hydroxytetradecanoyl)-N-acetylglucosamine (R04567, EC 2.3.1.129). Catalysed by UDP-N-acetylglucosamine acyltransferase: lpxA (HZT40_05765).
Step 2: UDP-3-O-(3-hydroxytetradecanoyl)-N-acetylglucosamine => UDP-3-O-(3-hydroxytetradecanoyl)-D-glucosamine. UDP-3-O-(3-hydroxytetradecanoyl)-N-acetylglucosamine + H2O <=> UDP-3-O-(3-hydroxytetradecanoyl)-D-glucosamine + Acetate (R04587, EC 3.5.1.108). Catalysed by UDP-3-O-[3-hydroxymyristoyl] N-acetylglucosamine deacetylase: HZT40_11735.
Step 3: UDP-3-O-(3-hydroxytetradecanoyl)-D-glucosamine => UDP-2,3-bis(3-hydroxytetradecanoyl)glucosamine. UDP-3-O-(3-hydroxytetradecanoyl)-D-glucosamine + (3R)-3-Hydroxytetradecanoyl-[acyl-carrier protein] <=> UDP-2,3-bis(3-hydroxytetradecanoyl)glucosamine + Acyl-carrier protein (R04550, EC 2.3.1.191). Catalysed by UDP-3-O-[3-hydroxymyristoyl] glucosamine N-acyltransferase: lpxD (HZT40_05760).
Step 4: UDP-2,3-bis(3-hydroxytetradecanoyl)glucosamine => Lipid X. UDP-2,3-bis(3-hydroxytetradecanoyl)glucosamine + H2O <=> UMP + Lipid X (R04549, EC 3.6.1.54). Catalysed by UDP-2,3-diacylglucosamine hydrolase: HZT40_14000.
Step 5: UDP-2,3-bis(3-hydroxytetradecanoyl)glucosamine + Lipid X => Lipid A disaccharide. UDP-2,3-bis(3-hydroxytetradecanoyl)glucosamine + Lipid X <=> UDP + Lipid A disaccharide (R04606, EC 2.4.1.182). Catalysed by lipid-A-disaccharide synthase: lpxB (HZT40_05770).
Step 6: Lipid A disaccharide => 2,3,2'3'-Tetrakis(3-hydroxytetradecanoyl)-D-glucosaminyl-1,6-beta-D-glucosamine 1,4'-bisphosphate. ATP + Lipid A disaccharide <=> ADP + 2,3,2'3'-Tetrakis(3-hydroxytetradecanoyl)-D-glucosaminyl-1,6-beta-D-glucosamine 1,4'-bisphosphate (R04657, EC 2.7.1.130). Catalysed by tetraacyldisaccharide 4'-kinase: HZT40_13910.
Step 7: 2,3,2'3'-Tetrakis(3-hydroxytetradecanoyl)-D-glucosaminyl-1,6-beta-D-glucosamine 1,4'-bisphosphate => 3-Deoxy-D-manno-octulosonyl-lipid IV(A). 2,3,2'3'-Tetrakis(3-hydroxytetradecanoyl)-D-glucosaminyl-1,6-beta-D-glucosamine 1,4'-bisphosphate + CMP-3-deoxy-D-manno-octulosonate <=> 3-Deoxy-D-manno-octulosonyl-lipid IV(A) + CMP (R04658, EC 2.4.99.12). Catalysed by 3-deoxy-D-manno-octulosonic-acid transferase: waaA (HZT40_00950).
Step 8: 3-Deoxy-D-manno-octulosonyl-lipid IV(A) => KDO2-lipid IVA. 3-Deoxy-D-manno-octulosonyl-lipid IV(A) + CMP-3-deoxy-D-manno-octulosonate <=> KDO2-lipid IVA + CMP (R05074, EC 2.4.99.13). Catalysed by 3-deoxy-D-manno-octulosonic-acid transferase: waaA.
Step 9: KDO2-lipid IVA => Lauroyl-KDO2-lipid IV(A). Dodecanoyl-[acyl-carrier protein] + KDO2-lipid IVA <=> Lauroyl-KDO2-lipid IV(A) + Acyl-carrier protein (R05146, EC 2.3.1.241). Catalysed by Kdo2-lipid IVA lauroyltransferase/acyltransferase: HZT40_22965, lpxL (HZT40_00915).
Step 10: Lauroyl-KDO2-lipid IV(A) => KDO2-lipid A. Reaction R05075. No gene is listed for this step.

## Further reactions
* 3-Deoxy-D-manno-octulosonate => CMP-3-deoxy-D-manno-octulosonate. CTP + 3-Deoxy-D-manno-octulosonate <=> Diphosphate + CMP-3-deoxy-D-manno-octulosonate (R03351, EC 2.7.7.38). Catalysed by 3-deoxy-manno-octulosonate cytidylyltransferase (CMP-KDO synthetase): kdsB (HZT40_13900).
* Sedoheptulose 7-phosphate <=> D-glycero-beta-D-manno-Heptose 7-phosphate (R05645, EC 5.3.1.28). Catalysed by D-sedoheptulose 7-phosphate isomerase: HZT40_17295.
* D-glycero-beta-D-manno-Heptose 7-phosphate => D-glycero-beta-D-manno-Heptose 1,7-bisphosphate. ATP + D-glycero-beta-D-manno-Heptose 7-phosphate <=> ADP + D-glycero-beta-D-manno-Heptose 1,7-bisphosphate (R05646, EC 2.7.1.167). Catalysed by D-beta-D-heptose 7-phosphate kinase / D-beta-D-heptose 1-phosphate adenosyltransferase: hldE (HZT40_00920).
* D-glycero-beta-D-manno-Heptose 1,7-bisphosphate => D-glycero-beta-D-manno-Heptose 1-phosphate. D-glycero-beta-D-manno-Heptose 1,7-bisphosphate + H2O <=> D-glycero-beta-D-manno-Heptose 1-phosphate + Orthophosphate (R05647, EC 3.1.3.82). Catalysed by D-glycero-D-manno-heptose 1,7-bisphosphate phosphatase: gmhB (HZT40_15555).
* D-glycero-beta-D-manno-Heptose 1-phosphate => ADP-D-glycero-beta-D-manno-heptose. ATP + D-glycero-beta-D-manno-Heptose 1-phosphate <=> Diphosphate + ADP-D-glycero-beta-D-manno-heptose (R05644, EC 2.7.7.70). Catalysed by D-beta-D-heptose 7-phosphate kinase / D-beta-D-heptose 1-phosphate adenosyltransferase: hldE.
* Sedoheptulose 7-phosphate <=> D-glycero-alpha-D-manno-Heptose 7-phosphate (R09769, EC 5.3.1.28). Catalysed by D-sedoheptulose 7-phosphate isomerase: HZT40_17295.
* D-glycero-alpha-D-manno-Heptose 1,7-bisphosphate => D-glycero-alpha-D-manno-Heptose 1-phosphate. D-glycero-alpha-D-manno-Heptose 1,7-bisphosphate + H2O <=> D-glycero-alpha-D-manno-Heptose 1-phosphate + Orthophosphate (R09771, EC 3.1.3.83). Catalysed by D-glycero-D-manno-heptose 1,7-bisphosphate phosphatase: gmhB.
* Octadecanoyl-[acyl-carrier protein] + H. pylori KDO2-lipid IVA <=> Stearoyl-KDO2-lipid IVA + Acyl-carrier protein (R12193, EC 2.3.1.-). Catalysed by Kdo2-lipid IVA lauroyltransferase/acyltransferase: HZT40_22965, lpxL.
* D-Arabinose 5-phosphate <=> D-Ribulose 5-phosphate (R01530, EC 5.3.1.13). Catalysed by arabinose-5-phosphate isomerase: HZT40_03730.
* 3-Deoxy-D-manno-octulosonyl-lipid IV(A) + CMP-3-deoxy-D-manno-octulosonate <=> Di[3-deoxy-D-manno-octulosonyl]-lipid IV(A) + CMP (R06285, EC 2.4.99.13). Catalysed by 3-deoxy-D-manno-octulosonic-acid transferase: waaA.

## Other genes on the map
* waaC (HZT40_18705): lipopolysaccharide heptosyltransferase I [K02841; EC 2.4.99.23]
* waaF (HZT40_17550): lipopolysaccharide heptosyltransferase II [K02843; EC 2.4.99.24]
